Organism: Capsicum annuum
Source: MapMan bin assignment (PLAZA 5.0)

Genes assigned to this bin (1):
- CAN.G1846.2

MapMan bin: DNA damage response > base excision repair (BER) > uracil repair DNA glycosylase (UNG)
Identifier: 14.5.9
Parent bin: DNA damage response > base excision repair (BER)
